Organism: Oceanospirillum sediminis. Proteins placed by automatic annotation (unreviewed entries).

Sub-pathway: D-glyceraldehyde 3-phosphate and glycerone phosphate from D-glucose
Step 2 of 4: glucose-6-phosphate isomerase (EC 5.3.1.9). Genes: pgi (H4O21_03860, A0A839IKM3)
  alpha-D-glucose 6-phosphate = beta-D-fructose 6-phosphate [RHEA:11816]
Step 3 of 4: diphosphate--fructose-6-phosphate 1-phosphotransferase (EC 2.7.1.90). Genes: pfp (H4O21_02715, A0A839ILX7)
  beta-D-fructose 6-phosphate + diphosphate = beta-D-fructose 1,6-bisphosphate + phosphate + H(+) [RHEA:13613]
Step 3 of 4: 6-phosphofructokinase (EC 2.7.1.11). Genes: pfkA (H4O21_00980, A0A839IIN2)
  beta-D-fructose 6-phosphate + ATP = beta-D-fructose 1,6-bisphosphate + ADP + H(+) [RHEA:16109]
Step 4 of 4: fructose-bisphosphate aldolase (EC 4.1.2.13). Genes: H4O21_11610 (A0A839ISW1)
  beta-D-fructose 1,6-bisphosphate = D-glyceraldehyde 3-phosphate + dihydroxyacetone phosphate [RHEA:14729]

Sub-pathway: D-glyceraldehyde 3-phosphate from glycerone phosphate
Step 1 of 1: triose-phosphate isomerase (EC 5.3.1.1). Genes: tpiA (H4O21_15955, A0A839IUJ8)
  D-glyceraldehyde 3-phosphate = dihydroxyacetone phosphate [RHEA:18585]

Sub-pathway: pyruvate from D-glyceraldehyde 3-phosphate
Step 2 of 5: phosphoglycerate kinase (EC 2.7.2.3). Genes: pgk (H4O21_11605, A0A839IPS3)
  (2R)-3-phosphoglycerate + ATP = (2R)-3-phospho-glyceroyl phosphate + ADP [RHEA:14801]
Step 3 of 5: phosphoglycerate mutase (2,3-diphosphoglycerate-dependent) (EC 5.4.2.11); phosphoglycerate mutase (2,3-diphosphoglycerate-independent) (EC 5.4.2.12). Genes: gpmI (H4O21_08715, A0A839IP18)
  (2R)-2-phosphoglycerate = (2R)-3-phosphoglycerate [RHEA:15901]
Step 4 of 5: phosphopyruvate hydratase (EC 4.2.1.11). Genes: eno (H4O21_00140, A0A839IIN1)
  (2R)-2-phosphoglycerate = phosphoenolpyruvate + H2O [RHEA:10164]
Step 5 of 5: pyruvate kinase (EC 2.7.1.40). Genes: pyk (H4O21_00615, A0A839IK72), pyk (H4O21_06840, A0A839INQ0)
  pyruvate + ATP = phosphoenolpyruvate + ADP + H(+) [RHEA:18157]

Pathway: glycolysis (carbohydrate degradation) in Oceanospirillum sediminis.
